Protoheme biosynthesis in Glutamicibacter creatinolyticus

Class: Porphyrin-containing compound metabolism. Proteins placed by automatic annotation (unreviewed entries).

Member: coproporphyrinogen III oxidase (coproporphyrin-forming) (EC 1.3.3.15). Genes: hemY (GcLGCM259_1919, A0A5B7WWI0)
  coproporphyrinogen III + 3 O2 = coproporphyrin III + 3 H2O2 [RHEA:43436]
Member: coproporphyrin ferrochelatase (EC 4.99.1.9). Genes: hemH (GcLGCM259_1093, A0A5B7WS44), hemH_2 (GcLGCM259_1917, A0A5B7WUM7)
  Fe-coproporphyrin III + 2 H(+) = coproporphyrin III + Fe(2+) [RHEA:49572]
